RNA degradation - Aerococcus tenax
KEGG pathway atj03018
Organism: Aerococcus tenax (Prokaryotes > Bacteria > Bacilli > Aerococcus)
Derived from the reference map by orthology, which does not show that the pathway is active here.
Class: Genetic Information Processing > Folding, sorting and degradation

[Genes]
- eno (DBT50_009775): phosphopyruvate hydratase [K01689; EC 4.2.1.11]
- pnp (DBT50_008385): polyribonucleotide nucleotidyltransferase [K00962; EC 2.7.7.8]
- rnr (DBT50_009820): ribonuclease R [K12573; EC 3.1.13.1]
- DBT50_0000910: DEAD/DEAH box helicase [K05592; EC 5.6.2.7]
- recQ (DBT50_003775): DNA helicase RecQ [K03654; EC 5.6.2.4]
- DBT50_009485: RecQ family ATP-dependent DNA helicase [K03654; EC 5.6.2.4]
- rho (DBT50_0000950): transcription termination factor Rho [K03628]
- rny (DBT50_009235): ribonuclease Y [K18682; EC 3.1.-.-]
- DBT50_003080: ribonuclease J [K12574; EC 3.1.-.-]
- DBT50_008395: ribonuclease J [K12574; EC 3.1.-.-]
- pfkA (DBT50_009405): 6-phosphofructokinase [K00850; EC 2.7.1.11]
- dnaK (DBT50_003805): molecular chaperone DnaK [K04043]
- groL (DBT50_007110): chaperonin GroEL [K04077; EC 5.6.1.7]
- DBT50_005780: RNA degradosome polyphosphate kinase [K00937; EC 2.7.4.1]
